Fatty Acid Metabolism in Geodermatophilus pulveris DSM 46839
Subsystem of EMBL GEMs Geodermatophilus pulveris DSM 46839, a genome-scale metabolic model of Geodermatophilus pulveris DSM 46839. It holds 6 reactions and 2 genes.
The model file names no subsystems; reactions are grouped by the subsystem or pathway that their identifiers have in BiGG, VMH, KEGG or MetaCyc, so a group may be only a fragment of its pathway.

- H+ + Nicotinamide adenine dinucleotide phosphate - reduced + O2 + Palmitoyl-CoA (n-C16:0CoA) => 2 H2O + Hexadecenoyl-CoA (n-C16:1CoA) + Nicotinamide adenine dinucleotide phosphate in the cytosol. Palmitoyl CoA desaturase  n C160CoA   n C161CoA (EC 1.14.19.1), encoded by WP_089305910.1.
- Dodecanoate (n-C12:0) + 3 H+ + Malonyl-CoA + 2 Nicotinamide adenine dinucleotide phosphate - reduced => CO2 + Coenzyme A + H2O + 2 Nicotinamide adenine dinucleotide phosphate + Tetradecanoate (n-C14:0) in the cytosol. Fatty acid synthase  n C140 (EC 2.3.1.85), encoded by WP_089305366.1.
- H2O + Phosphatidyl 1D myo inositol => 1,2-Diacyl-sn-glycerol (dihexadecanoyl, n-C16:0) + H+ + 1D-myo-Inositol 1-phosphate in the cytosol. PLCD, no gene assigned.
- H2O + Phosphatidylethanolamine (dihexadecanoyl, n-C16:0) => 2-Acyl-sn-glycero-3-phosphoethanolamine (n-C16:0) + H+ + Hexadecanoate (n-C16:0) in the cytosol. PLIPA1E160 (EC 3.1.1.32), no gene assigned.
- H2O + Phosphatidylethanolamine (dioctadecanoyl, n-C18:0) => 2-Acyl-sn-glycero-3-phosphoethanolamine (n-C18:0) + H+ + Octadecanoate (n-C18:0) in the cytosol. PLIPA1E180 (EC 3.1.1.32), no gene assigned.
- 3 H+ + Malonyl-CoA + 2 Nicotinamide adenine dinucleotide phosphate - reduced + Octadecanoate (n-C18:0) => CO2 + Coenzyme A + H2O + 2 Nicotinamide adenine dinucleotide phosphate + Arachidic acid in the cytosol. FAS200, no gene assigned.